Phosphatidylcholine biosynthesis in Ancylostoma duodenale

Class: Phospholipid metabolism. Proteins placed by automatic annotation (unreviewed entries).

Other members. Genes: ANCDUO_01323 (A0A0C2H9N5)
